Trehalose biosynthesis in Sanguibacter inulinus

Class: Glycan biosynthesis. Proteins placed by automatic annotation (unreviewed entries).

Member: trehalose-phosphatase (EC 3.1.3.12). Genes: otsB (HZZ10_12315, A0A853EZR5)
  alpha,alpha-trehalose 6-phosphate + H2O = alpha,alpha-trehalose + phosphate [RHEA:23420]
Other members. Genes: treZ (HZZ10_17115, A0A853F2I4)
